# Cell wall organisation > lignin > monolignol conjugation and polymerization > lignin peroxidase

Organism: Medicago truncatula
Source: MapMan bin assignment (PLAZA 5.0)

Genes assigned to this bin (3):
- Medtr1g022970
- Medtr5g021060
- Medtr8g076820

Identifier: 21.6.2.3
Parent bin: Cell wall organisation > lignin > monolignol conjugation and polymerization
